Organism: Sterolibacterium denitrificans. Proteins placed by automatic annotation (unreviewed entries).

Sub-pathway: menaquinol from 1,4-dihydroxy-2-naphthoate
Step 2 of 2: demethylmenaquinone methyltransferase (EC 2.1.1.163); 2-methoxy-6-polyprenyl-1,4-benzoquinol methylase (EC 2.1.1.201). Genes: ubiE (ACY05_00235, A0A656Z7N3)
  a 2-demethylmenaquinol + S-adenosyl-L-methionine = a menaquinol + S-adenosyl-L-homocysteine + H(+) [RHEA:42640]
  a 2-methoxy-6-(all-trans-polyprenyl)benzene-1,4-diol + S-adenosyl-L-methionine = a 5-methoxy-2-methyl-3-(all-trans-polyprenyl)benzene-1,4-diol + S-adenosyl-L-homocysteine + H(+) [RHEA:28286]

Not placed at a step:
Other members. Genes: ubiE (SDENCHOL_10281, A0A7Z7MU65)

Pathway: menaquinone biosynthesis (quinol/quinone metabolism) in Sterolibacterium denitrificans.
